Organism: Paenibacillus monticola. Proteins placed by automatic annotation (unreviewed entries).

Sub-pathway: XMP from IMP
Step 1 of 1: IMP dehydrogenase (EC 1.1.1.205). Genes: guaB (GJB61_30705, A0A7X2HC49)
  IMP + NAD(+) + H2O = XMP + NADH + H(+) [RHEA:11708]

Pathway: XMP biosynthesis via de novo pathway (purine metabolism) in Paenibacillus monticola.
